MapMan bin: Cell cycle organisation > cytokinesis > cell-plate formation > phragmoplastin (DRP1)
Species: Allium sativum
Database: MapMan bin assignment (PLAZA 5.0)
Identifier: 13.4.2.6
Parent bin: Cell cycle organisation > cytokinesis > cell-plate formation

Genes assigned to this bin (4):
Asa3G04111 Asa6G00427 Asa7G02411 Asa7G03523
